# exotropia

Organism: Mus musculus
Source: Rat Genome Database disease ontology annotations
Evidence codes: ISO sequence orthology

A form of ocular misalignment where the visual axes diverge inappropriately. For example, medial rectus muscle weakness may produce this condition as the affected eye will deviate laterally upon attempted forward gaze. An exotropia occurs due to the relatively unopposed force exerted on the eye by the lateral rectus muscle, which pulls the eye in an outward direction.

Genes annotated directly (72):
- Samd9l (sterile alpha motif domain containing 9-like): ISO from ClinVar PMID:25741868
- Slc25a46 (solute carrier family 25, member 46): ISO from ClinVar PMID:25741868
- Ophn1 (oligophrenin 1): ISO from ClinVar PMID:25741868
- Actg1 (actin, gamma, cytoplasmic 1): ISO from ClinVar PMID:25741868
- Bbs1 (Bardet-Biedl syndrome 1): ISO from ClinVar PMID:25741868
- Smpd4 (sphingomyelin phosphodiesterase 4): ISO from ClinVar PMID:25741868
- Tmem208 (transmembrane protein 208): ISO from ClinVar PMID:25741868
- Pafah1b1 (platelet-activating factor acetylhydrolase, isoform 1b, subunit 1): ISO from ClinVar PMID:11115846
- Dpagt1 (dolichyl-phosphate N-acetylglucosaminephosphotransferase 1): ISO from ClinVar PMID:22742743
- Cacna1c (calcium channel, voltage-dependent, L type, alpha 1C subunit): ISO from ClinVar PMID:25741868
- Ugp2 (UDP-glucose pyrophosphorylase 2): ISO from ClinVar PMID:25741868
- Rnaseh2a (ribonuclease H2, large subunit): ISO from ClinVar PMID:21454563
- Pdha1 (pyruvate dehydrogenase E1 alpha 1): ISO from ClinVar PMID:10679936
- Herc1 (HECT and RLD domain containing E3 ubiquitin protein ligase family member 1): ISO from ClinVar PMID:28492532
- Arvcf (armadillo repeat gene deleted in velocardiofacial syndrome): ISO from ClinVar PMID:25741868
- Ebf3 (early B cell factor 3): ISO from ClinVar PMID:25741868
- Dyrk1a (dual-specificity tyrosine phosphorylation regulated kinase 1a): ISO from ClinVar PMID:25741868
- Nf1 (neurofibromin 1): ISO from ClinVar PMID:25741868
- Phip (pleckstrin homology domain interacting protein): ISO from ClinVar PMID:25741868
- Fra10ac1 (FRA10A associated CGG repeat 1): ISO from ClinVar PMID:25741868
- Cftr (CF transmembrane conductance regulator): ISO from ClinVar PMID:15371903
- Atp1a3 (ATPase, Na+/K+ transporting, alpha 3 polypeptide): ISO from ClinVar PMID:24842602
- Fbn2 (fibrillin 2): ISO from ClinVar PMID:28492532
- Bckdk (branched chain ketoacid dehydrogenase kinase): ISO from ClinVar PMID:25741868
- Syt1 (synaptotagmin I): ISO from ClinVar PMID:25741868
- Chd7 (chromodomain helicase DNA binding protein 7): ISO from ClinVar PMID:16400610
- Polr3a (polymerase (RNA) III (DNA directed) polypeptide A): ISO from ClinVar PMID:25741868
- Foxg1 (forkhead box G1): ISO from ClinVar PMID:19564653
- Ezh1 (enhancer of zeste 1 polycomb repressive complex 2 subunit): ISO from ClinVar PMID:25741868
- Gm24407 (predicted gene, 24407): ISO from ClinVar PMID:25741868
- Armc9 (armadillo repeat containing 9): ISO from ClinVar PMID:25741868
- Tango2 (transport and golgi organization 2): ISO from ClinVar PMID:25741868
- Pigq (phosphatidylinositol glycan anchor biosynthesis, class Q): ISO from ClinVar PMID:16199547
- Efl1 (elongation factor like GTPase 1): ISO from ClinVar PMID:25741868
- Ddx3x (DEAD box helicase 3, X-linked): ISO from ClinVar PMID:22722829
- Clcn4 (chloride channel, voltage-sensitive 4): ISO from ClinVar PMID:28492532
- Rtn2 (reticulon 2 (Z-band associated protein)): ISO from ClinVar PMID:25741868
- Tbl1xr1 (Tbl1x/y related 1): ISO from ClinVar PMID:26769062
- Ogt (O-linked N-acetylglucosamine (GlcNAc) transferase (UDP-N-acetylglucosamine:polypeptide-N-acetylglucosaminyl transferase)): ISO from ClinVar PMID:25741868
- Ndufaf8 (NADH:ubiquinone oxidoreductase complex assembly factor 8): ISO from ClinVar PMID:25741868
- Cacna1e (calcium channel, voltage-dependent, R type, alpha 1E subunit): ISO from ClinVar PMID:25741868
- Med12 (mediator complex subunit 12): ISO from ClinVar PMID:25741868
- Col4a2 (collagen, type IV, alpha 2): ISO from ClinVar PMID:28492532
- Rhoa (ras homolog family member A): ISO from ClinVar PMID:25741868
- Kcnv2 (potassium channel, subfamily V, member 2): ISO from ClinVar PMID:17896311
- Gatad2b (GATA zinc finger domain containing 2B): ISO from ClinVar PMID:25741868
- Cdh3 (cadherin 3): ISO from ClinVar PMID:28492532
- Map2k2 (mitogen-activated protein kinase kinase 2): ISO from ClinVar PMID:17366577
- Cul4b (cullin 4B): ISO from ClinVar PMID:10978355
- Set (SET nuclear proto-oncogene): ISO from ClinVar PMID:25741868
- Crebbp (CREB binding protein): ISO from ClinVar PMID:25741868
- Actb (actin, beta): ISO from ClinVar PMID:25741868
- Kmt2d (lysine (K)-specific methyltransferase 2D): ISO from ClinVar PMID:18414213
- Diaph1 (diaphanous related formin 1): ISO from ClinVar PMID:28492532
- Hecw2 (HECT, C2 and WW domain containing E3 ubiquitin protein ligase 2): ISO from ClinVar PMID:23545411
- Gfer (growth factor, augmenter of liver regeneration): ISO from ClinVar PMID:25741868
- Arid1b (AT-rich interaction domain 1B): ISO from ClinVar PMID:10361086
- Med13l (mediator complex subunit 13-like): ISO from ClinVar PMID:25741868
- Magel2 (MAGE family member L2): ISO from ClinVar PMID:25473036
- Ndufa10 (NADH:ubiquinone oxidoreductase subunit A10): ISO from ClinVar PMID:25741868
- Abca4 (ATP-binding cassette, sub-family A member 4): ISO from ClinVar PMID:10958763
- Champ1 (chromosome alignment maintaining phosphoprotein 1): ISO from ClinVar PMID:23020937
- Morc2a (microrchidia 2A): ISO from ClinVar PMID:25741868
- Kdm5c (lysine demethylase 5C): ISO from ClinVar PMID:19826449
- Ppfia3 (protein tyrosine phosphatase, receptor type, f polypeptide (PTPRF), interacting protein (liprin), alpha 3): ISO from ClinVar PMID:25741868
- Sh2b1 (SH2B adaptor protein 1): ISO from ClinVar PMID:23160192
- Tra2b (transformer 2 beta): ISO from ClinVar PMID:25741868
- Pogz (pogo transposable element with ZNF domain): ISO from ClinVar PMID:25533962
- Nudt2 (nudix hydrolase 2): ISO from ClinVar PMID:25741868
- Itpr1 (inositol 1,4,5-trisphosphate receptor 1): ISO from ClinVar PMID:10664581
- Stxbp1 (syntaxin binding protein 1): ISO from ClinVar PMID:19557857
- Dock7 (dedicator of cytokinesis 7): ISO from ClinVar PMID:25741868

Genes annotated directly: ISO from ClinVar (7):
- Basp1 (brain abundant, membrane attached signal protein 1)
- Ctcf (CCCTC-binding factor)
- Frmpd4 (FERM and PDZ domain containing 4)
- Herc2 (HECT and RLD domain containing E3 ubiquitin protein ligase 2)
- Kmt2a (lysine (K)-specific methyltransferase 2A)
- Papss1 (3'-phosphoadenosine 5'-phosphosulfate synthase 1)
- Zfp865 (zinc finger protein 865)

Further genes annotated to more specific terms (2):
Mtor, Tusc3

Identifier: DOID:1143
Synonyms: divergent concomitant strabismus; divergent strabismus; exodeviation; exodeviations; exophoria; primary exotropia
Parent terms: is a strabismus
Child terms with annotated genes: alternating exotropia (3)
